Pathway: Glycerolipid metabolism - Rathayibacter iranicus
KEGG pathway ria00561
Organism: Rathayibacter iranicus (Prokaryotes > Bacteria > Actinomycetota > Rathayibacter)
Genes are placed on KEGG's reference pathway by orthology. The organism may not use every step.
Class: Metabolism > Lipid metabolism

## Reactions
  1-Acyl-sn-glycerol 3-phosphate => Phosphatidate. Phosphatidate + CoA <=> 1-Acyl-sn-glycerol 3-phosphate + Acyl-CoA (R02241, EC 2.3.1.51). Catalysed by 1-acyl-sn-glycerol-3-phosphate acyltransferase: C7V51_02310, C7V51_05970, C7V51_06645.
  sn-Glycerol 3-phosphate => Glycerol. sn-Glycerol 3-phosphate + H2O <=> Glycerol + Orthophosphate (R00841, EC 3.1.3.21). Catalysed by glycerol-1-phosphatase: C7V51_13450.
  Glycerol => sn-Glycerol 3-phosphate. ATP + Glycerol <=> ADP + sn-Glycerol 3-phosphate (R00847, EC 2.7.1.30). Catalysed by glycerol kinase: glpK (C7V51_08105).
  Glycerone => Glycerone phosphate. Phosphoenolpyruvate + Glycerone <=> Pyruvate + Glycerone phosphate (R01012, EC 2.7.1.121). Catalysed by phosphoenolpyruvate---glycerone phosphotransferase subunit DhaK: C7V51_02525; phosphoenolpyruvate---glycerone phosphotransferase subunit DhaL: dhaL (C7V51_02530); phosphoenolpyruvate---glycerone phosphotransferase subunit DhaM: C7V51_02535.
  D-Glycerate => 2-Phospho-D-glycerate. D-Glycerate + ATP <=> 2-Phospho-D-glycerate + ADP (R08572, EC 2.7.1.165). Catalysed by glycerate 2-kinase: C7V51_15780.
  Glycerol <=> D-Glyceraldehyde. Glycerol + NADP+ <=> D-Glyceraldehyde + NADPH + H+ (R01041, EC 1.1.1.2). Catalysed by alcohol dehydrogenase (NADP+): C7V51_08790.
